Target: Gja10
Organism: Rattus norvegicus (translated from human by orthology)
Evidence: text mining, prediction, high-throughput screens or automatic expansion of pathway diagrams; not curated as such by hand
Identifier: F1LPI3

Text-mined or predicted regulation:
- Transcription factors without a cited paper, each regulates transcription of Gja10: Egr1, Prdm14 [PAZAR, DoRothEA confidence D]